One subsystem of 753.27 (emmamglass/Bacterial_Pathogens_GENRE_Database), a genome-scale metabolic model of Pasteurella canis: 5 reactions and 15 genes.
The model file names no subsystems; reactions are grouped by the subsystem or pathway that their identifiers have in BiGG, VMH, KEGG or MetaCyc, so a group may be only a fragment of its pathway.
Gene identifiers with a prefix, such as afl:Aflv_2147, appear to be sequence matches in KEGG and can belong to other species.

reaction | equation | compartment | EC | gene rule | PMID
ATP:carbamate phosphotransferase | Carbamate + ATP <-> ADP + Carbamoylphosphate | cytosol | 2.7.2.2 | pdag:4362423_01829 or afl:Aflv_2147 or haxi:HAALTHF_04080n or pdag:4362423_01826 | -
ammonia:ferricytochrome-c oxidoreductase | 6 Cytochrome c3+ + 2 H2O + NH3 <-> Nitrite + 6 Cytochrome c2+ + 7 H+ | cytosol | 1.7.2.2 | pdag:4362423_01339 or daf:Desaf_1049 or see:SNSL254_A4626 or pmul:DR93_2055 or sed:SeD_A4675 or cvo:CVOL_0997 or prag:EKN56_20175 | -
nitrite:acceptor oxidoreductase | H2O + Nitrite + A <-> Nitrate + AH2 | cytosol | 1.7.99.4 | pdag:4362423_01709 or sun:SUN_0302 or pdag:4362423_01706 | -
Nitrous-Oxide:Ferricytochrome-C Oxidoreductase | 2 NO + AH2 <-> Nitrous oxide + H2O + A | cytosol | 1.7.2.5 | sscu:CEP64_06260 | -
Nitrogen:Ferricytochrome-C Oxidoreductase (N2O-Forming) | H2O + N2 + A <-> Nitrous oxide + AH2 | cytosol | 1.7.2.4 | - | -

Subsystem: Nitrogen metabolism